N(7)-methylguanine-tRNA biosynthesis in Microvirga flocculans

Class: tRNA modification. Proteins placed by automatic annotation (unreviewed entries).

Member: tRNA (guanine(46)-N(7))-methyltransferase (EC 2.1.1.33). Genes: trmB (GGR34_000499, A0A7W6ICG4)
  guanosine(46) in tRNA + S-adenosyl-L-methionine = N(7)-methylguanosine(46) in tRNA + S-adenosyl-L-homocysteine [RHEA:42708]
